GMP biosynthesis in Streptomyces hawaiiensis

Class: Purine metabolism. Proteins placed by automatic annotation (unreviewed entries).

Sub-pathway: GMP from XMP (L-Gln route)
Step 1 of 1: GMP synthase (glutamine-hydrolyzing) (EC 6.3.5.2). Genes: guaA (CEB94_25110, A0A6G5RIX2)
  XMP + L-glutamine + ATP + H2O = GMP + L-glutamate + AMP + diphosphate + 2 H(+) [RHEA:11680]
